Sel1l3
Organism: Mus musculus (translated from human by orthology)
Identifier: Q80TS8
Protein name: Protein sel-1 homolog 3

Regulation collected from pathway and interaction resources:
1. Ar (Androgen receptor) regulates transcription of Sel1l3 [HTRIdb; PMID 20610535]
2. Foxp3 (Forkhead box protein P3) regulates transcription of Sel1l3 [HTRIdb; PMID 20554955]
3. Binding partners, no direction known: Tubb3 [HPRD, SPIKE; PMID 16169070]